# Dorso-ventral axis formation - Xiphophorus hellerii (green swordtail)
KEGG pathway xhe04320
Organism: Xiphophorus hellerii (green swordtail) (Eukaryotes > Animals > Fishes > other Teleostei)
Projected from a reference pathway through KEGG orthologs, so not all of it need apply to this organism.
Class: Organismal Systems > Development and regeneration

[Interactions and regulation (reference wiring, genes placed by orthology)]
  egfra/116712093 [EGFR] activates grb2b.
  sos2/sos1 binds grb2b.
  kras/116735593 [KRAS] binds grb2b.
  kras/116735593 [KRAS] activates braf.
  braf phosphorylates map2k1.
  map2k1 phosphorylates mapk1/116735682 [ERK].
  mapk1/116735682 [ERK] phosphorylates ets1.
  mapk1/116735682 [ERK] inhibits etv7/etv6.

[Genes]
  piwil1 (116729227): piwi-like protein 1 [K02156]
  piwil2 (116729246): piwi-like protein 2 [K02156]
  116725013: Notch 1 [K02599]
  notch1b (116729907): Notch 1 [K02599]
  cpeb3 (116713391): LOW QUALITY PROTEIN: cytoplasmic polyadenylation element-binding protein 3-like [K02602]
  116713612: cytoplasmic polyadenylation element-binding protein 3-like isoform X1 [K02602]
  116714408: cytoplasmic polyadenylation element-binding protein 4-like isoform X1 [K02602]
  cpeb1 (116718456): cytoplasmic polyadenylation element-binding protein 1 isoform X1 [K02602]
  cpeb2 (116725585): cytoplasmic polyadenylation element-binding protein 2 isoform X1 [K02602]
  cpeb4b (116728083): cytoplasmic polyadenylation element-binding protein 4 isoform X1 [K02602]
  ets1 (116707699): C-ets-1 [K02678]
  sos2 (116709344): son of sevenless homolog 2 isoform X1 [K03099]
  sos1 (116719804): son of sevenless homolog 1 isoform X1 [K03099]
  etv7 (116721958): ETS translocation variant 6/7 [K03211]
  etv6 (116736600): ETS translocation variant 6/7 [K03211]
  116712093: epidermal growth factor receptor [K04361; EC 2.7.10.1]
  egfra (116721778): epidermal growth factor receptor [K04361; EC 2.7.10.1]
  grb2b (116735644): growth factor receptor-bound protein 2 [K04364]
  braf (116736409): serine/threonine-protein kinase B-raf isoform X1 [K04365; EC 2.7.11.1]
  map2k1 (116732473): LOW QUALITY PROTEIN: dual specificity mitogen-activated protein kinase kinase 1 [K04368; EC 2.7.12.2]
  mapk1 (116729383): mitogen-activated protein kinase 1 [K04371; EC 2.7.11.24]
  116735682: mitogen-activated protein kinase 1-like [K04371; EC 2.7.11.24]
  kras (116733761): GTPase KRas isoform X1 [K07827]
  116735593: GTPase HRas-like [K07827]
  notch2 (116725660): Notch 2 [K20994]
  notch3 (116736099): Notch 3 [K20995]
